Pathway: Carotenoid biosynthesis - Simplicispira suum
KEGG pathway simp00906
Organism: Simplicispira suum (Prokaryotes > Bacteria > Betaproteobacteria > Simplicispira)
Projected from a reference pathway through KEGG orthologs, so not all of it need apply to this organism.
Class: Metabolism > Metabolism of terpenoids and polyketides

## Reactions
Geranylgeranyl diphosphate => Prephytoene diphosphate. 2 Geranylgeranyl diphosphate <=> Diphosphate + Prephytoene diphosphate (R02065, EC 2.5.1.32). Catalysed by 15-cis-phytoene synthase: hpnD (C6571_15275).
Prephytoene diphosphate => 15-cis-Phytoene. Prephytoene diphosphate <=> Diphosphate + 15-cis-Phytoene (R04218, EC 2.5.1.32). Catalysed by 15-cis-phytoene synthase: hpnD.
Prephytoene diphosphate => 15-cis-Phytoene. Prephytoene diphosphate <=> all-trans-Phytoene + Diphosphate (R07270, EC 2.5.1.32). Catalysed by 15-cis-phytoene synthase: hpnD.
